Acetoin degradation in Rhodosalinus halophilus

Class: Ketone degradation. Proteins placed by automatic annotation (unreviewed entries).

Other members. Genes: DRV85_13720 (A0A365U6S4)
